Organism: Hordeum vulgare
Source: MapMan bin assignment (PLAZA 5.0)

Genes assigned to this bin (1):
- Horvu_MOREX_7H01G379000

MapMan bin: Protein modification > glycosylation > N-linked glycosylation > complex N-glycan maturation > alpha-1,3-fucosyltransferase
Identifier: 18.1.1.6.8
Parent bin: Protein modification > glycosylation > N-linked glycosylation > complex N-glycan maturation
